EMBL GEMs Jannaschia rubra CECT 5088: Nucleotides and nucleic acids
Organism: Jannaschia rubra CECT 5088
6 reactions and 5 genes.
The model file names no subsystems; reactions are grouped by the subsystem or pathway that their identifiers have in BiGG, VMH, KEGG or MetaCyc, so a group may be only a fragment of its pathway.

1. 3  nucleotidase  3  AMP, EC 3.1.3.6
   H2O + 3'-AMP → Adenosine + Phosphate  (cytosol)
   Genes: WP_055681260.1

2. 3  nucleotidase  3  UMP, EC 3.1.3.6
   H2O + 3'-UMP → Phosphate + Uridine  (cytosol)
   Genes: WP_055681260.1

3. 3  nucleotidase  3  cMP, EC 3.1.3.6
   H2O + 3'-cmp → Cytidine + Phosphate  (cytosol)
   Genes: WP_055681260.1

4. 3  nucleotidase  guanosine 3  phosphate, EC 3.1.3.6
   H2O + 3'-GMP → Guanosine + Phosphate  (cytosol)
   Genes: WP_055681260.1

5. Phosphoribosylformylglycinamidine synthase, EC 6.3.5.3
   ATP + N2-Formyl-N1-(5-phospho-D-ribosyl)glycinamide + L-Glutamine + H2O → ADP + 2-(Formamido)-N1-(5-phospho-D-ribosyl)acetamidine + L-Glutamate + 2 H+ + Phosphate  (cytosol)
   Genes: WP_055681315.1 and WP_055681325.1 and WP_055681329.1

6. Uricase, EC 1.7.3.3
   2 H2O + O2 + Urate → Allantoin + CO2 + Hydrogen peroxide  (cytosol)
   Genes: WP_055681731.1

Genes: WP_055681260.1, WP_055681315.1, WP_055681325.1, WP_055681329.1, WP_055681731.1